Pathway: Phenylalanine, tyrosine and tryptophan biosynthesis - Heyndrickxia sporothermodurans
KEGG pathway hspo00400
Organism: Heyndrickxia sporothermodurans (Prokaryotes > Bacteria > Bacilli > Heyndrickxia)
Genes are placed on KEGG's reference pathway by orthology. The organism may not use every step.
Only part of this genome's gene assignments is listed here.
Class: Metabolism > Amino acid metabolism

Shikimate pathway, phosphoenolpyruvate + erythrose-4P => chorismate (module M00022, complete in this genome):
(1) Phosphoenolpyruvate + D-Erythrose 4-phosphate => 2-Dehydro-3-deoxy-D-arabino-heptonate 7-phosphate. Phosphoenolpyruvate + D-Erythrose 4-phosphate + H2O <=> 2-Dehydro-3-deoxy-D-arabino-heptonate 7-phosphate + Orthophosphate (R01826, EC 2.5.1.54). Catalysed by 3-deoxy-7-phosphoheptulonate synthase / chorismate mutase: JGZ69_14655.
(2) 2-Dehydro-3-deoxy-D-arabino-heptonate 7-phosphate => 3-Dehydroquinate. Reaction R03083.
(3) 3-Dehydroquinate <=> 3-Dehydroshikimate. 3-Dehydroquinate <=> 3-Dehydroshikimate + H2O (R03084, EC 4.2.1.10). Catalysed by 3-dehydroquinate dehydratase II: aroQ (JGZ69_16270).
(4) 3-Dehydroshikimate <=> Shikimate. Shikimate + NADP+ <=> 3-Dehydroshikimate + NADPH + H+ (R02413, EC 1.1.1.25). Catalysed by shikimate dehydrogenase: aroE (JGZ69_15710).
(5) Shikimate => Shikimate 3-phosphate. Reaction R02412.
(6) Shikimate 3-phosphate <=> 5-O-(1-Carboxyvinyl)-3-phosphoshikimate. Phosphoenolpyruvate + Shikimate 3-phosphate <=> Orthophosphate + 5-O-(1-Carboxyvinyl)-3-phosphoshikimate (R03460, EC 2.5.1.19). Catalysed by 3-phosphoshikimate 1-carboxyvinyltransferase: aroA (JGZ69_17200).
(7) 5-O-(1-Carboxyvinyl)-3-phosphoshikimate => Chorismate. 5-O-(1-Carboxyvinyl)-3-phosphoshikimate <=> Chorismate + Orthophosphate (R01714, EC 4.2.3.5). Catalysed by chorismate synthase: aroC (JGZ69_17175).

Tryptophan biosynthesis, chorismate => tryptophan (module M00023, complete in this genome):
(1) Chorismate => Anthranilate. Chorismate + Ammonia <=> Anthranilate + Pyruvate + H2O (R00985, EC 4.1.3.27). Catalysed by anthranilate synthase component I: trpE (JGZ69_01815). Alternatively: Chorismate + L-Glutamine <=> Anthranilate + Pyruvate + L-Glutamate (R00986, EC 4.1.3.27). Catalysed by anthranilate synthase component I: trpE.
(2) Anthranilate <=> N-(5-Phospho-D-ribosyl)anthranilate. Reaction R01073.
(3) N-(5-Phospho-D-ribosyl)anthranilate <=> 1-(2-Carboxyphenylamino)-1-deoxy-D-ribulose 5-phosphate. Reaction R03509.
(4) 1-(2-Carboxyphenylamino)-1-deoxy-D-ribulose 5-phosphate <=> Indoleglycerol phosphate. 1-(2-Carboxyphenylamino)-1-deoxy-D-ribulose 5-phosphate <=> Indoleglycerol phosphate + CO2 + H2O (R03508, EC 4.1.1.48). Catalysed by indole-3-glycerol phosphate synthase: trpC (JGZ69_01800).
(5) Indoleglycerol phosphate <=> L-Tryptophan. Reaction R02722.

Phenylalanine biosynthesis, chorismate => phenylpyruvate => phenylalanine (module M00024, partly present):
(1) Chorismate <=> Prephenate (R01715, EC 5.4.99.5). Catalysed by chorismate mutase: aroH (JGZ69_17185); 3-deoxy-7-phosphoheptulonate synthase / chorismate mutase: JGZ69_14655.
(2) Prephenate => Phenylpyruvate. Prephenate <=> Phenylpyruvate + H2O + CO2 (R01373, EC 4.2.1.51). Catalysed by prephenate dehydratase: pheA (JGZ69_15385).
(3) Phenylpyruvate <=> L-Phenylalanine. Reaction R00694.

Further reactions:
- L-Arogenate => L-Phenylalanine. L-Arogenate <=> L-Phenylalanine + H2O + CO2 (R00691, EC 4.2.1.51). Catalysed by prephenate dehydratase: pheA.

Modules complete in this genome:
- Shikimate pathway, phosphoenolpyruvate + erythrose-4P => chorismate (M00022)
- Tryptophan biosynthesis, chorismate => tryptophan (M00023)
